Tricarboxylic acid cycle in Nonlabens tegetincola

Class: Carbohydrate metabolism. Proteins placed by automatic annotation (unreviewed entries).

Sub-pathway: (S)-malate from fumarate
Step 1 of 1: fumarate hydratase (EC 4.2.1.2). Genes: fumC (JCM19294_638, A0A090Q4K2)
  (S)-malate = fumarate + H2O [RHEA:12460]

Sub-pathway: isocitrate from oxaloacetate
Step 1 of 2: citrate synthase (unknown stereospecificity) (EC 2.3.3.16); citrate (Si)-synthase (EC 2.3.3.1). Genes: JCM19294_1386 (A0A090Q2T0)
  oxaloacetate + acetyl-CoA + H2O = citrate + CoA + H(+) [RHEA:16845]
Step 2 of 2: aconitate hydratase (EC 4.2.1.3). Genes: JCM19294_231 (A0A090Q3X4)
  citrate = D-threo-isocitrate [RHEA:10336]

Sub-pathway: succinate from succinyl-CoA (ligase route)
Step 1 of 1: succinate--CoA ligase (ADP-forming) (EC 6.2.1.5); succinate--CoA ligase (GDP-forming) (EC 6.2.1.4). Genes: sucD (JCM19294_82, A0A090QPZ7)
  succinate + ATP + CoA = succinyl-CoA + ADP + phosphate [RHEA:17661]
  GTP + succinate + CoA = succinyl-CoA + GDP + phosphate [RHEA:22120]
